L-valine biosynthesis in Agrococcus sediminis

Class: Amino-acid biosynthesis. Proteins placed by automatic annotation (unreviewed entries).

Sub-pathway: L-valine from pyruvate
Step 1 of 4: acetolactate synthase (EC 2.2.1.6). Genes: FQ330_07585 (A0A5M8QA69), ilvN (FQ330_07590, A0A5M8QD46)
  2 pyruvate + H(+) = (2S)-2-acetolactate + CO2 [RHEA:25249]
Step 2 of 4: ketol-acid reductoisomerase (NADP(+)) (EC 1.1.1.86); ketol-acid reductoisomerase [NAD(P)(+)] (EC 1.1.1.383). Genes: ilvC (FQ330_07595, A0A5M8QCQ1)
  (2R)-2,3-dihydroxy-3-methylbutanoate + NADP(+) = (2S)-2-acetolactate + NADPH + H(+) [RHEA:22068]
  (2R,3R)-2,3-dihydroxy-3-methylpentanoate + NADP(+) = (S)-2-ethyl-2-hydroxy-3-oxobutanoate + NADPH + H(+) [RHEA:13493]
Step 3 of 4: dihydroxy-acid dehydratase (EC 4.2.1.9). Genes: ilvD (FQ330_07580, A0A5M8QCE5)
  (2R)-2,3-dihydroxy-3-methylbutanoate = 3-methyl-2-oxobutanoate + H2O [RHEA:24809]
  (2R,3R)-2,3-dihydroxy-3-methylpentanoate = (S)-3-methyl-2-oxopentanoate + H2O [RHEA:27694]
Step 4 of 4: branched-chain-amino-acid transaminase (EC 2.6.1.42). Genes: FQ330_07675 (A0A5M8QDN3)
  L-leucine + 2-oxoglutarate = 4-methyl-2-oxopentanoate + L-glutamate [RHEA:18321]
  L-valine + 2-oxoglutarate = 3-methyl-2-oxobutanoate + L-glutamate [RHEA:24813]
  L-isoleucine + 2-oxoglutarate = (S)-3-methyl-2-oxopentanoate + L-glutamate [RHEA:24801]
